Pathway: Mismatch repair - Kroppenstedtia eburnea
KEGG pathway keb03430
Organism: Kroppenstedtia eburnea (Prokaryotes > Bacteria > Bacilli > Kroppenstedtia)
Genes are placed on KEGG's reference pathway by orthology. The organism may not use every step.
Class: Genetic Information Processing > Replication and repair

DNA mismatch repair (MMR) is a highly conserved biological pathway that plays a key role in maintaining genomic stability. MMR corrects DNA mismatches generated during DNA replication, thereby preventing mutations from becoming permanent in dividing cells. MMR also suppresses homologous recombination and was recently shown to play a role in DNA damage signaling. Defects in MMR are associated with genome-wide instability, predisposition to certain types of cancer including HNPCC, resistance to certain chemotherapeutic agents, and abnormalities in meiosis and sterility in mammalian systems. The Escherichia coli MMR pathway has been extensively studied and is well characterized. In E. coli, the mismatch-activated MutS-MutL-ATP complex licenses MutH to incise the nearest unmethylated GATC sequence. UvrD and an exonuclease generate a gap. This gap is filled by pol III and DNA ligase. The GATC sites are then methylated by Dam. Several human MMR proteins have been identified based on their homology to E. coli MMR proteins. These include human homologs of MutS and MutL. Although E. coli MutS and MutL proteins are homodimers, human MutS and MutL homologs are heterodimers. The role of hemimethylated dGATC sites as a signal for strand discrimination is not conserved from E. coli to human. Human MMR is presumed to be nick-directed in vivo, and is thought to discriminate daughter and template strands using a strand-specific nick.

## Genes
  mutS (GXN75_09320): DNA mismatch repair protein MutS [K03555]
  GXN75_06795: endonuclease MutS2 [K07456]
  GXN75_17090: hypothetical protein [K07456]
  mutL (GXN75_09315): DNA mismatch repair endonuclease MutL [K03572]
  pcrA (GXN75_02595): DNA helicase PcrA [K03657; EC 5.6.2.4]
  GXN75_04420: ATP-binding domain-containing protein [K03657; EC 5.6.2.4]
  GXN75_08440: ATP-dependent helicase [K03657; EC 5.6.2.4]
  GXN75_08000: exodeoxyribonuclease VII large subunit [K03601; EC 3.1.11.6]
  xseB (GXN75_08005): exodeoxyribonuclease VII small subunit [K03602; EC 3.1.11.6]
  recJ (GXN75_07600): single-stranded-DNA-specific exonuclease RecJ [K07462; EC 3.1.-.-]
  ssb (GXN75_17275): single-stranded DNA-binding protein [K03111]
  GXN75_06075: DNA polymerase III subunit alpha [K02337; EC 2.7.7.7]
  GXN75_09645: PolC-type DNA polymerase III [K03763; EC 2.7.7.7]
  dnaN (GXN75_00010): DNA polymerase III subunit beta [K02338; EC 2.7.7.7]
  dnaX (GXN75_00480): DNA polymerase III subunit gamma/tau [K02343; EC 2.7.7.7]
  holA (GXN75_12575): DNA polymerase III subunit delta [K02340; EC 2.7.7.7]
  holB (GXN75_00540): DNA polymerase III subunit delta' [K02341; EC 2.7.7.7]
  ligA (GXN75_02600): NAD-dependent DNA ligase LigA [K01972; EC 6.5.1.2]
